Organism: Olea europaea

Inferred computationally, by protein orthology, from the curated rice pathway; names of forms and residue numbers follow that pathway's proteins.

Steps in order:

Reaction 1: alpha,alpha-trehalose-phosphate synthase (UDP-forming)
Reaction: G6P + UDP-Glc => UDP + αα-T6P + H+
Compartment: cytosol
Catalyst: alpha,alpha-trehalose-phosphate synthase (UDP-forming), alpha,alpha-trehalose-phosphate synthase (UDP-forming) activity (EC 2.4.1.15)
Where:
  G6P = alpha-D-glucose 6-phosphate(2-)
  UDP-Glc = UDP-alpha-D-glucose(2-)
  αα-T6P = alpha,alpha-trehalose 6-phosphate
  alpha,alpha-trehalose-phosphate synthase (UDP-forming) = any of Homologues of trehalose-6-phosphate synthase (LOC_OS03G12360.1), Homologues of trehalose-6-phosphate synthase (LOC_OS05G44210.1), Homologues of trehalose-6-phosphate synthase (LOC_OS09G20990.1), Homologues of trehalose-6-phosphate synthase (LOC_OS02G54820.1)
  Homologues of trehalose-6-phosphate synthase (LOC_OS03G12360.1) = any of OE9A045184, OE9A080487
  Homologues of trehalose-6-phosphate synthase (LOC_OS05G44210.1) = any of OE9A047024, OE9A047073, OE9A118448, OE9A046055
  Homologues of trehalose-6-phosphate synthase (LOC_OS09G20990.1) = any of OE9A098274, OE9A061917, OE9A074494, OE9A021346
  Homologues of trehalose-6-phosphate synthase (LOC_OS02G54820.1) = any of OE9A021360, OE9A082350, OE9A051130
Next: step 2

Reaction 2: Trehalose-phosphatase
Reaction: αα-T6P + H2O => alpha,alpha'-trehalose + Pi
Compartment: cytosol
Catalyst: Homologues of trehalose-phosphatase (LOC_Os10g40550), trehalose-phosphatase activity (EC 3.1.3.12)
Where:
  Homologues of trehalose-phosphatase (LOC_Os10g40550) = any of OE9A004855, OE9A104130

Members (15): OE9A004855, OE9A021346, OE9A021360, OE9A045184, OE9A046055, OE9A047024, OE9A047073, OE9A051130, OE9A061917, OE9A074494, OE9A080487, OE9A082350, OE9A098274, OE9A104130, OE9A118448

Name of the pathway: Trehalose biosynthesis I
Plant Reactome R-OEU-1119516; GO: trehalose biosynthetic process (GO:0005992)

Part of: Carbohydrate metabolism